Organism: Desulforamulus ruminis DSM 2154, genome GCF_000215085.1 (Clostridia); 9 of 16 orthologous groups of one pathway present.

- RsmA, 16S rRNA A1518 and A1519 N6-dimethyltransferase RsmA/KsgA/DIM1 (COG0030; EC 2.1.1.182): DESRU_RS00735 (WP_013840222.1, 292 aa)
- RsmB, 16S rRNA C967 or C1407 C5-methylase, RsmB/RsmF family (COG0144; EC 2.1.1.176): DESRU_RS11670 (WP_013842312.1, 453 aa)
- RsmD, 16S rRNA G966 N2-methylase RsmD (COG0742; EC 2.1.1.171): DESRU_RS08755 (WP_081461996.1, 187 aa)
- RsmE, 16S rRNA U1498 N3-methylase RsmE (COG1385; EC 2.1.1.193): DESRU_RS05805 (WP_013841186.1, 246 aa)
- RsmG, 16S rRNA G527 N7-methylase RsmG (COG0357; EC 2.1.1.170): DESRU_RS19610 (WP_041275921.1, 240 aa)
- RmsH, 16S rRNA C1402 N4-methylase RsmH (COG0275; EC 2.1.1.199): DESRU_RS16915 (WP_013843306.1, 313 aa)
- RsmI, 16S rRNA C1402 (ribose-2'-O) methylase RsmI (COG0313; EC 2.1.1.198): DESRU_RS00610 (WP_013840198.1, 298 aa)
- RimM, 16S rRNA maturation factor RimM (COG0806): DESRU_RS09175 (WP_013841829.1, 168 aa)
- YbeY, 16S rRNA maturation RNase YbeY (COG0319): DESRU_RS05860 (WP_013841197.1, 153 aa)
Not found in this genome: RsmC (COG2813), RsuA (COG1187), IMP4 (COG2136), Nop10 (COG2260), Tsr3 (COG2042), GAR1 (COG3277), RlmE (COG0293)

Pathway or system: 16S rRNA modification.
